# Chlorocyclohexane and chlorobenzene degradation - Chromobacterium paludis
KEGG pathway chrm00361
Organism: Chromobacterium paludis (Prokaryotes > Bacteria > Betaproteobacteria > Chromobacterium)
Derived from the reference map by orthology, which does not show that the pathway is active here.
Class: Metabolism > Xenobiotics biodegradation and metabolism

Reactions
- 2,5-Dichloro-carboxymethylenebut-2-en-4-olide => 2,5-Dichloro-4-oxohex-2-enedioate. 2,5-Dichloro-carboxymethylenebut-2-en-4-olide + H2O <=> 2,5-Dichloro-4-oxohex-2-enedioate (R06835, EC 3.1.1.45). Catalysed by carboxymethylenebutenolidase: FYK34_10360.
- cis-2-Chloro-4-carboxymethylenebut-2-en-1,4-olide => 2-Chloromaleylacetate. cis-2-Chloro-4-carboxymethylenebut-2-en-1,4-olide + H2O <=> 2-Chloromaleylacetate (R05511, EC 3.1.1.45). Catalysed by carboxymethylenebutenolidase: FYK34_10360.
- trans-4-Carboxymethylenebut-2-en-4-olide => 2-Maleylacetate. trans-4-Carboxymethylenebut-2-en-4-olide + H2O <=> 2-Maleylacetate (R06838, EC 3.1.1.45). Catalysed by carboxymethylenebutenolidase: FYK34_10360.
- cis-4-Carboxymethylenebut-2-en-4-olide => 2-Maleylacetate. cis-4-Carboxymethylenebut-2-en-4-olide + H2O <=> 2-Maleylacetate (R03893, EC 3.1.1.45). Catalysed by carboxymethylenebutenolidase: FYK34_10360.
- Protoanemonin => cis-Acetylacrylate. Protoanemonin + H2O <=> cis-Acetylacrylate (R05510, EC 3.1.1.45). Catalysed by carboxymethylenebutenolidase: FYK34_10360.
- 2,3,5-Trichlorodienelactone => 2,3,5-Trichloromaleylacetate. 2,3,5-Trichlorodienelactone + H2O <=> 2,3,5-Trichloromaleylacetate (R09136, EC 3.1.1.45). Catalysed by carboxymethylenebutenolidase: FYK34_10360.
